# Toluene degradation - Martelella endophytica
KEGG pathway mey00623
Organism: Martelella endophytica (Prokaryotes > Bacteria > Alphaproteobacteria > Martelella)
Genes are placed on KEGG's reference pathway by orthology. The organism may not use every step.
Class: Metabolism > Xenobiotics biodegradation and metabolism

Reactions:
Benzaldehyde => Benzoate. Benzaldehyde + NAD+ + H2O <=> Benzoate + NADH + H+ (R01419, EC 1.2.1.28). Catalysed by benzaldehyde dehydrogenase (NAD): TM49_13920.
3-Hydroxybenzaldehyde => 3-Hydroxybenzoate. 3-Hydroxybenzaldehyde + NAD+ + H2O <=> 3-Hydroxybenzoate + NADH + H+ (R07667, EC 1.2.1.28). Catalysed by benzaldehyde dehydrogenase (NAD): TM49_13920.
4-Hydroxybenzaldehyde => 4-Hydroxybenzoate. 4-Hydroxybenzaldehyde + NAD+ + H2O <=> 4-Hydroxybenzoate + NADH + H+ (R01293, EC 1.2.1.28). Catalysed by benzaldehyde dehydrogenase (NAD): TM49_13920.
